A KEGG organism pathway
Organism: Aneurinibacillus soli (Prokaryotes > Bacteria > Bacilli > Aneurinibacillus)
Projected from a reference pathway through KEGG orthologs, so not all of it need apply to this organism.

Reaction sequence 1
Step 1: Pyruvate + Thiamin diphosphate => 2-(alpha-Hydroxyethyl)thiamine diphosphate. Pyruvate + Thiamin diphosphate <=> 2-(alpha-Hydroxyethyl)thiamine diphosphate + CO2 (R00014, EC 1.2.4.1). Catalysed by pyruvate dehydrogenase E1 component subunit alpha: pdhA_1 (CB4_01304); pyruvate dehydrogenase E1 component subunit beta: pdhB_1 (CB4_01305).
Step 2: 2-(alpha-Hydroxyethyl)thiamine diphosphate + Enzyme N6-(lipoyl)lysine <=> [Dihydrolipoyllysine-residue acetyltransferase] S-acetyldihydrolipoyllysine + Thiamin diphosphate (R03270, EC 1.2.4.1). Catalysed by pyruvate dehydrogenase E1 component subunit alpha: pdhA_1; pyruvate dehydrogenase E1 component subunit beta: pdhB_1.
Step 3: [Dihydrolipoyllysine-residue acetyltransferase] S-acetyldihydrolipoyllysine => Acetyl-CoA + Enzyme N6-(dihydrolipoyl)lysine. Acetyl-CoA + Enzyme N6-(dihydrolipoyl)lysine <=> CoA + [Dihydrolipoyllysine-residue acetyltransferase] S-acetyldihydrolipoyllysine (R02569, EC 2.3.1.12). Catalysed by pyruvate dehydrogenase E2 component (dihydrolipoyllysine-residue acetyltransferase): pdhC_1 (CB4_01306).
- Alternative to steps 1-3: Pyruvate => Acetyl-CoA. Pyruvate + CoA + NAD+ <=> Acetyl-CoA + CO2 + NADH + H+ (R00209, EC 1.2.1.104). Catalysed by pyruvate dehydrogenase E1 component subunit alpha: pdhA_1; pyruvate dehydrogenase E1 component subunit beta: pdhB_1; dihydrolipoyl dehydrogenase: lpd (CB4_03318), pdhD_1 (CB4_01307), pdhD_2 (CB4_03995); pyruvate dehydrogenase E2 component (dihydrolipoyllysine-residue acetyltransferase): pdhC_1. Alternatively: 2 Reduced ferredoxin + Acetyl-CoA + CO2 + 2 H+ <=> 2 Oxidized ferredoxin + Pyruvate + CoA (R01196, EC 1.2.7.1). Catalysed by pyruvate ferredoxin oxidoreductase alpha subunit: porA (CB4_03105); pyruvate ferredoxin oxidoreductase gamma subunit: porC (CB4_03106).
Step 4: Enzyme N6-(dihydrolipoyl)lysine <=> Enzyme N6-(lipoyl)lysine. Enzyme N6-(dihydrolipoyl)lysine + NAD+ <=> Enzyme N6-(lipoyl)lysine + NADH + H+ (R07618, EC 1.8.1.4). Catalysed by dihydrolipoyl dehydrogenase: lpd, pdhD_1, pdhD_2.

Reaction sequence 2
Step 1: Glycine + Lipoylprotein <=> [Protein]-S8-aminomethyldihydrolipoyllysine + CO2 (R03425, EC 1.4.4.2). Catalysed by glycine cleavage system P protein (glycine dehydrogenase) subunit 1: gcvPA (CB4_01552); glycine cleavage system P protein (glycine dehydrogenase) subunit 2: gcvPB (CB4_01553).
Step 2: [Protein]-S8-aminomethyldihydrolipoyllysine + Tetrahydrofolate <=> Dihydrolipoylprotein + 5,10-Methylenetetrahydrofolate + Ammonia (R04125, EC 2.1.2.10). Catalysed by glycine cleavage system T protein (aminomethyltransferase): gcvT (CB4_01551).
Step 3: Dihydrolipoylprotein <=> Lipoylprotein. Dihydrolipoylprotein + NAD+ <=> Lipoylprotein + NADH + H+ (R03815, EC 1.8.1.4). Catalysed by dihydrolipoyl dehydrogenase: lpd, pdhD_1, pdhD_2.
Step 4: From the substrate of step 2: Glycine + Tetrahydrofolate => Ammonia + 5,10-Methylenetetrahydrofolate. Glycine + Tetrahydrofolate + NAD+ <=> 5,10-Methylenetetrahydrofolate + Ammonia + CO2 + NADH + H+ (R01221, EC 1.4.1.27). Catalysed by glycine cleavage system P protein (glycine dehydrogenase) subunit 1: gcvPA; glycine cleavage system P protein (glycine dehydrogenase) subunit 2: gcvPB; dihydrolipoyl dehydrogenase: lpd, pdhD_1, pdhD_2; glycine cleavage system T protein (aminomethyltransferase): gcvT; glycine cleavage system H protein: gcvH (CB4_00937).

Reaction sequence 3
Step 1: Octanoyl-[acp] => [Glycine cleavage system H]-N6-octanoyl-L-lysine. Octanoyl-[acp] + Glycine cleavage system H <=> [Glycine cleavage system H]-N6-octanoyl-L-lysine + Acyl-carrier protein (R12428, EC 2.3.1.181). Catalysed by lipoyl(octanoyl) transferase: lipM (CB4_01555).
Step 2: [Glycine cleavage system H]-N6-octanoyl-L-lysine => Dihydrolipoylprotein. [Glycine cleavage system H]-N6-octanoyl-L-lysine + [Fe-S] cluster scaffold protein carrying a [4Fe-4S]2+ cluster + 2 S-Adenosyl-L-methionine + 2 Reduced [2Fe-2S] ferredoxin + 8 H+ <=> Dihydrolipoylprotein + [Fe-S] cluster scaffold protein + 2 Hydrogen sulfide + 4 Fe2+ + 2 L-Methionine + 2 5'-Deoxyadenosine + 2 Oxidized [2Fe-2S] ferredoxin (R12424, EC 2.8.1.8). Catalysed by lipoyl synthase: lipA (CB4_00999).
Step 3: Dihydrolipoylprotein => Enzyme N6-(dihydrolipoyl)lysine. Dihydrolipoylprotein + Lipoyl-carrier protein E2 <=> Glycine cleavage system H + Enzyme N6-(dihydrolipoyl)lysine (R12432, EC 2.3.1.204). Catalysed by lipoyl-[GcvH]:protein N-lipoyltransferase: lipL (CB4_01192).

Further reactions
- [Lipoyl-carrier protein E2]-N6-octanoyl-L-lysine => Enzyme N6-(dihydrolipoyl)lysine. [Lipoyl-carrier protein E2]-N6-octanoyl-L-lysine + [Fe-S] cluster scaffold protein carrying a [4Fe-4S]2+ cluster + 2 S-Adenosyl-L-methionine + 2 Reduced [2Fe-2S] ferredoxin + 8 H+ <=> Enzyme N6-(dihydrolipoyl)lysine + [Fe-S] cluster scaffold protein + 2 Hydrogen sulfide + 4 Fe2+ + 2 L-Methionine + 2 5'-Deoxyadenosine + 2 Oxidized [2Fe-2S] ferredoxin (R12423, EC 2.8.1.8). Catalysed by lipoyl synthase: lipA.
- Links Enzyme N6-(dihydrolipoyl)lysine + 2-Methylpropanoyl-CoA and [Dihydrolipoyllysine-residue (2-methylpropanoyl)transferase] S-(2-methylpropanoyl)dihydrolipoyllysine. 2-Methylpropanoyl-CoA + Enzyme N6-(dihydrolipoyl)lysine <=> CoA + [Dihydrolipoyllysine-residue (2-methylpropanoyl)transferase] S-(2-methylpropanoyl)dihydrolipoyllysine (R02662, EC 2.3.1.168). Catalysed by 2-oxoisovalerate dehydrogenase E2 component (dihydrolipoyl transacylase): pdhC_2 (CB4_03315), pdhC_3 (CB4_03996).
- Links Enzyme N6-(dihydrolipoyl)lysine + (S)-2-Methylbutanoyl-CoA and [Dihydrolipoyllysine-residue (2-methylpropanoyl)transferase] S-(2-methylbutanoyl)dihydrolipoyllysine. (S)-2-Methylbutanoyl-CoA + Enzyme N6-(dihydrolipoyl)lysine <=> CoA + [Dihydrolipoyllysine-residue (2-methylpropanoyl)transferase] S-(2-methylbutanoyl)dihydrolipoyllysine (R03174, EC 2.3.1.168). Catalysed by 2-oxoisovalerate dehydrogenase E2 component (dihydrolipoyl transacylase): pdhC_2, pdhC_3.
- Links Enzyme N6-(dihydrolipoyl)lysine + 3-Methylbutanoyl-CoA and [Dihydrolipoyllysine-residue (2-methylpropanoyl)transferase] S-(3-methylbutanoyl)dihydrolipoyllysine. 3-Methylbutanoyl-CoA + Enzyme N6-(dihydrolipoyl)lysine <=> CoA + [Dihydrolipoyllysine-residue (2-methylpropanoyl)transferase] S-(3-methylbutanoyl)dihydrolipoyllysine (R04097, EC 2.3.1.168). Catalysed by 2-oxoisovalerate dehydrogenase E2 component (dihydrolipoyl transacylase): pdhC_2, pdhC_3.
- Links Thiamin diphosphate + 3-Methyl-2-oxobutanoic acid and 2-Methyl-1-hydroxypropyl-ThPP. 3-Methyl-2-oxobutanoic acid + Thiamin diphosphate <=> 2-Methyl-1-hydroxypropyl-ThPP + CO2 (R07599, EC 1.2.4.4). Catalysed by 2-oxoisovalerate dehydrogenase E1 component subunit alpha: bfmBAA (CB4_03317), pdhA_2 (CB4_03998); 2-oxoisovalerate dehydrogenase E1 component subunit beta: bfmBAB (CB4_03316), pdhB_2 (CB4_03997).
- Links 2-Methyl-1-hydroxypropyl-ThPP + Enzyme N6-(lipoyl)lysine and Thiamin diphosphate + [Dihydrolipoyllysine-residue (2-methylpropanoyl)transferase] S-(2-methylpropanoyl)dihydrolipoyllysine. 2-Methyl-1-hydroxypropyl-ThPP + Enzyme N6-(lipoyl)lysine <=> [Dihydrolipoyllysine-residue (2-methylpropanoyl)transferase] S-(2-methylpropanoyl)dihydrolipoyllysine + Thiamin diphosphate (R07600, EC 1.2.4.4). Catalysed by 2-oxoisovalerate dehydrogenase E1 component subunit alpha: bfmBAA, pdhA_2; 2-oxoisovalerate dehydrogenase E1 component subunit beta: bfmBAB, pdhB_2.
- Links Thiamin diphosphate + 4-Methyl-2-oxopentanoate and 3-Methyl-1-hydroxybutyl-ThPP. 4-Methyl-2-oxopentanoate + Thiamin diphosphate <=> 3-Methyl-1-hydroxybutyl-ThPP + CO2 (R07601, EC 1.2.4.4). Catalysed by 2-oxoisovalerate dehydrogenase E1 component subunit alpha: bfmBAA, pdhA_2; 2-oxoisovalerate dehydrogenase E1 component subunit beta: bfmBAB, pdhB_2.
- Links 3-Methyl-1-hydroxybutyl-ThPP + Enzyme N6-(lipoyl)lysine and Thiamin diphosphate + [Dihydrolipoyllysine-residue (2-methylpropanoyl)transferase] S-(3-methylbutanoyl)dihydrolipoyllysine. 3-Methyl-1-hydroxybutyl-ThPP + Enzyme N6-(lipoyl)lysine <=> [Dihydrolipoyllysine-residue (2-methylpropanoyl)transferase] S-(3-methylbutanoyl)dihydrolipoyllysine + Thiamin diphosphate (R07602, EC 1.2.4.4). Catalysed by 2-oxoisovalerate dehydrogenase E1 component subunit alpha: bfmBAA, pdhA_2; 2-oxoisovalerate dehydrogenase E1 component subunit beta: bfmBAB, pdhB_2.
- Links Thiamin diphosphate + (S)-3-Methyl-2-oxopentanoic acid and 2-Methyl-1-hydroxybutyl-ThPP. (S)-3-Methyl-2-oxopentanoic acid + Thiamin diphosphate <=> 2-Methyl-1-hydroxybutyl-ThPP + CO2 (R07603, EC 1.2.4.4). Catalysed by 2-oxoisovalerate dehydrogenase E1 component subunit alpha: bfmBAA, pdhA_2; 2-oxoisovalerate dehydrogenase E1 component subunit beta: bfmBAB, pdhB_2.
- Links 2-Methyl-1-hydroxybutyl-ThPP + Enzyme N6-(lipoyl)lysine and Thiamin diphosphate + [Dihydrolipoyllysine-residue (2-methylpropanoyl)transferase] S-(2-methylbutanoyl)dihydrolipoyllysine. 2-Methyl-1-hydroxybutyl-ThPP + Enzyme N6-(lipoyl)lysine <=> [Dihydrolipoyllysine-residue (2-methylpropanoyl)transferase] S-(2-methylbutanoyl)dihydrolipoyllysine + Thiamin diphosphate (R07604, EC 1.2.4.4). Catalysed by 2-oxoisovalerate dehydrogenase E1 component subunit alpha: bfmBAA, pdhA_2; 2-oxoisovalerate dehydrogenase E1 component subunit beta: bfmBAB, pdhB_2.

The pathway described above: Lipoic acid metabolism - Aneurinibacillus soli
KEGG pathway asoc00785
Class: Metabolism > Metabolism of cofactors and vitamins

Modules complete in this genome
- Glycine cleavage system (M00621)
- Pyruvate oxidation, pyruvate => acetyl-CoA (M00307)
- Lipoic acid biosynthesis, animals and bacteria, octanoyl-ACP => dihydrolipoyl-H => dihydrolipoyl-E2 (M00883)
